Organism: Solanum lycopersicum
Source: MapMan bin assignment (MapMan store resource 539)

Regulatory protein (4):
LOC101250563 LOC101252439 LOC101262894 LOC101266049

MapMan bin: Vesicle trafficking > endocytic trafficking > endocytic recycling
Identifier: 22.3.3
Parent bin: Vesicle trafficking > endocytic trafficking
Child terms with annotated genes: Vesicle trafficking > endocytic trafficking > endocytic recycling > regulatory protein (EHD) (4)
